L-methionine biosynthesis via de novo pathway in Mycolicibacterium gilvum Spyr1

Class: Amino-acid biosynthesis. Proteins placed by automatic annotation (unreviewed entries).

Sub-pathway: L-homocysteine from O-succinyl-L-homoserine
Step 1 of 1. Genes: metZ (Mspyr1_05580, E6TNV0)
  O-succinyl-L-homoserine + hydrogen sulfide = L-homocysteine + succinate [RHEA:27826]

Sub-pathway: L-homoserine from L-aspartate
Step 1 of 3: aspartate kinase (EC 2.7.2.4). Genes: Mspyr1_48750 (E6TJL7)
  L-aspartate + ATP = 4-phospho-L-aspartate + ADP [RHEA:23776]
Step 2 of 3: aspartate-semialdehyde dehydrogenase (EC 1.2.1.11). Genes: asd (Mspyr1_48740, E6TJL6)
  L-aspartate 4-semialdehyde + phosphate + NADP(+) = 4-phospho-L-aspartate + NADPH + H(+) [RHEA:24284]
Step 3 of 3: homoserine dehydrogenase (EC 1.1.1.3). Genes: Mspyr1_17300 (E6TA71)
  L-homoserine + NAD(+) = L-aspartate 4-semialdehyde + NADH + H(+) [RHEA:15757]
  L-homoserine + NADP(+) = L-aspartate 4-semialdehyde + NADPH + H(+) [RHEA:15761]

Sub-pathway: L-methionine from L-homocysteine (MetH route)
Step 1 of 1: methionine synthase (EC 2.1.1.13). Genes: Mspyr1_23680 (E6TH71)
  (6S)-5-methyl-5,6,7,8-tetrahydrofolate + L-homocysteine = (6S)-5,6,7,8-tetrahydrofolate + L-methionine [RHEA:11172]

Sub-pathway: O-acetyl-L-homoserine from L-homoserine
Step 1 of 1: homoserine O-acetyltransferase (EC 2.3.1.31). Genes: metXA (Mspyr1_42920, E6TCM4)
  L-homoserine + acetyl-CoA = O-acetyl-L-homoserine + CoA [RHEA:13701]
